UMP biosynthesis via salvage pathway in Nitratireductor aquibiodomus

Class: Pyrimidine metabolism. Proteins placed by automatic annotation (unreviewed entries).

Sub-pathway: UMP from uracil
Step 1 of 1: uracil phosphoribosyltransferase (EC 2.4.2.9). Genes: upp (SAMN05216452_2509, A0A1H4KX69)
  UMP + diphosphate = 5-phospho-alpha-D-ribose 1-diphosphate + uracil [RHEA:13017]
